Polycomb repressive complex - Ictalurus punctatus (channel catfish)
KEGG pathway ipu03083
Organism: Ictalurus punctatus (channel catfish) (Eukaryotes > Animals > Fishes > Siluriformes)
The steps and any description are KEGG's general ones. This genome's genes are matched to them by orthology.
Class: Genetic Information Processing > Chromosome

Genes:
skp1 (100528639): S-phase kinase-associated protein 1 [K03094]
csnk2b (108273240): casein kinase II subunit beta [K03115]
max (108257598): protein max isoform X1 [K04453]
108269635: protein max isoform X2 [K04453]
crebbpa (108259383): CREB-binding protein isoform X1 [K04498; EC 2.3.1.48]
ep300b (108272975): histone acetyltransferase p300 isoform X1 [K04498; EC 2.3.1.48]
ep300a (108273944): histone acetyltransferase p300 isoform X1 [K04498; EC 2.3.1.48]
crebbpb (108279275): CREB binding protein b isoform X1 [K04498; EC 2.3.1.48]
tfdp1b (108259062): transcription factor Dp-1b isoform X1 [K04683]
tfdp1a (108266453): transcription factor Dp-1a [K04683]
hdac1 (108272688): histone deacetylase 1 isoform X1 [K06067; EC 3.5.1.98]
ube2d2 (100528336): ubiquitin-conjugating enzyme E2 D2 [K06689; EC 2.3.2.23]
ube2d3 (108263550): ubiquitin-conjugating enzyme E2 D3 isoform X1 [K06689; EC 2.3.2.23]
ube2d4 (108265473): ubiquitin-conjugating enzyme E2 D4 isoform X1 [K06689; EC 2.3.2.23]
ube2d1a (108270474): ubiquitin-conjugating enzyme E2 D1a [K06689; EC 2.3.2.23]
ube2d1b (108274001): ubiquitin-conjugating enzyme E2 D1b isoform X1 [K06689; EC 2.3.2.23]
ube2d2l (108277237): ubiquitin-conjugating enzyme E2D 2 (UBC4/5 homolog, yeast), like [K06689; EC 2.3.2.23]
bap1 (108254761): ubiquitin carboxyl-terminal hydrolase BAP1 isoform X1 [K08588; EC 3.4.19.12]
yy1a (100304682): transcriptional repressor protein YY1a [K09201]
yy1b (108258103): transcriptional repressor protein YY1b isoform X1 [K09201]
e2f6 (108257787): transcription factor E2F6 isoform X1 [K09390]
foxk1 (108256947): forkhead box protein K1 [K09404]
108272985: forkhead box protein K2 [K09404]
foxk2a (108273965): forkhead box protein K2 isoform X1 [K09404]
ogt.1 (108268666): UDP-N-acetylglucosamine--peptide N-acetylglucosaminyltransferase 110 kDa subunit isoform X1 [K09667; EC 2.4.1.255]
kdm2aa (108262769): lysine (K)-specific demethylase 2Aa isoform X3 [K10276; EC 1.14.11.27]
kdm2ba (108264901): lysine (K)-specific demethylase 2Ba isoform X1 [K10276; EC 1.14.11.27]
kdm2ab (108268705): lysine-specific demethylase 2A isoform X2 [K10276; EC 1.14.11.27]
rnf2 (108277764): E3 ubiquitin-protein ligase RING2 [K10695; EC 2.3.2.27]
rbbp4 (108257363): histone-binding protein RBBP4 [K10752]
rbbp7 (108270798): histone-binding protein RBBP7 [K10752]
ezh2 (108256455): histone-lysine N-methyltransferase EZH2 isoform X2 [K11430; EC 2.1.1.356]
cbx2 (108272989): chromobox protein homolog 2 isoform X1 [K11451]
cbx4 (108260285): E3 SUMO-protein ligase CBX4 [K11452; EC 2.3.2.-]
108273333: E3 SUMO-protein ligase CBX4 [K11452; EC 2.3.2.-]
cbx6a (108259424): chromobox protein 6 [K11453]
cbx6b (108260787): chromobox protein 6 [K11453]
cbx7a (108273000): chromobox homolog 7a [K11454]
cbx7b (108273945): chromobox protein homolog 7 [K11454]
cbx8a (108261002): chromobox protein homolog 8a isoform X1 [K11455]
cbx8b (108272375): chromobox protein homolog 8b [K11455]
phc1 (108270321): polyhomeotic-like protein 1 isoform X1 [K11456]
phc2b (108272160): polyhomeotic-like protein 2b isoform X1 [K11457]
phc2a (108275961): polyhomeotic-like protein 2 isoform X1 [K11457]
phc3b (108256438): polyhomeotic-like protein 3 isoform X1 [K11458]
bmi1a (108256741): polycomb complex protein BMI-1-A [K11459]
bmi1b (108280883): polycomb complex protein BMI-1-B [K11459]
108269585: polycomb protein SCMH1 isoform X5 [K11461]
eed (108259067): polycomb protein eed [K11462]
suz12b (108273272): polycomb protein suz12-B isoform X2 [K11463]
suz12a (108278724): polycomb protein suz12-A [K11463]
scml2 (108259621): sex comb on midleg-like protein 2 isoform X1 [K11465]
108275918: sex comb on midleg-like protein 2 [K11465]
phf1 (108256128): PHD finger protein 1 [K11467]
yaf2 (108274954): YY1-associated factor 2 isoform X1 [K11468]
rybpb (108272260): RING1 and YY1-binding protein B isoform X1 [K11469]
rybpa (108276139): RING1 and YY1-binding protein A [K11469]
pcgf6 (108262578): polycomb group RING finger protein 6 isoform X1 [K11470]
asxl2 (108270232): putative Polycomb group protein ASXL2 isoform X1 [K11471]
asxl1 (108276123): putative Polycomb group protein ASXL1 isoform X1 [K11471]
jarid2a (108265176): protein Jumonji isoform X1 [K11478]
jarid2b (108272568): protein Jumonji [K11478]
aurkb (100528532): aurora kinase B [K11479; EC 2.7.11.1]
mtf2 (108280479): metal-response element-binding transcription factor 2 [K11485]
phf19 (108265982): PHD finger protein 19 [K11486]
pcgf1 (108268425): polycomb group RING finger protein 1 isoform X1 [K11487]
108274940: polycomb group RING finger protein 3 isoform X2 [K11488]
pcgf5a (108269597): polycomb group RING finger protein 5-A [K11489]
pcgf5b (108274236): polycomb group RING finger protein 5-B [K11489]
cbx3a (100528511): chromobox protein homolog 3a [K11586]
cbx3b (108271872): chromobox protein homolog 3b isoform X1 [K11586]
dcaf7 (108279941): DDB1- and CUL4-associated factor 7 [K11805]
usp7 (108278830): ubiquitin carboxyl-terminal hydrolase 7 isoform X1 [K11838; EC 3.4.19.12]
usp16 (108277866): ubiquitin carboxyl-terminal hydrolase 16 isoform X1 [K11844; EC 3.4.19.12]
usp45 (108280268): ubiquitin carboxyl-terminal hydrolase 45 isoform X1 [K11844; EC 3.4.19.12]
tex10 (108256413): pre-rRNA-processing protein IPI1 [K14827]
wdr5 (108278780): WD repeat-containing protein 5 [K14963]
hcfc1b (108265652): host cell factor 1b isoform X1 [K14966]
ezh1 (108279279): histone-lysine N-methyltransferase EZH1 isoform X4 [K17451; EC 2.1.1.356]
aebp2 (108279767): zinc finger protein AEBP2 [K17452]
auts2b (108278168): autism susceptibility gene 2 protein isoform X1 [K23214]
bcor (108259479): BCL-6 corepressor isoform X1 [K23215]
108272701: methyl-CpG-binding domain protein 5 isoform X1 [K23219]
magl (108258088): MAX gene-associated protein isoform X1 [K23399]
mgaa (108270087): MAX dimerization protein MGA a isoform X1 [K23399]
bcorl1 (108268857): BCL-6 corepressor-like protein 1 isoform X1 [K26199]
fbrs (108273744): autism susceptibility gene 2 protein homolog isoform X4 [K26253]
fbrsl1 (108255474): autism susceptibility gene 2 protein [K26254]
lcor (108259134): ligand-dependent corepressor [K26260]
sfmbt1 (108254976): scm-like with four MBT domains protein 1 isoform X3 [K26269]
sfmbt2 (108279854): scm-like with four MBT domains protein 2 isoform X1 [K26269]
mbd6 (108271973): methyl-CpG-binding domain protein 6 [K26585]
